Peptidoglycan biosynthesis I

Organism: Capsicum annuum
Source: Plant Reactome R-CAN-1119436

Inferred computationally, by protein orthology, from the curated rice pathway; names of forms and residue numbers follow that pathway's proteins.

Part of: Carbohydrate metabolism

Steps in order:

(1) UDP-N-acetylmuramoylalanine--D-glutamate ligase
Inputs: UDP-N-acetylmuramoyl-L-alanine + D-Glu + ATP
Outputs: UDP-N-acetylmuramoyl-L-alanyl-D-glutamate + Pi + ADP
Location: cytosol
Catalyst: T459_00273, UDP-N-acetylmuramoylalanine-D-glutamate ligase activity (EC 6.3.2.9)
Where:
  D-Glu = D-glutamic acid
  UDP-N-acetylmuramoyl-L-alanyl-D-glutamate = UDP-N-acetylmuramoyl-L-alanyl-D-glutamic acid
Leads to: step 2

(2) UDP-N-acetylmuramoylalanyl-D-glutamate--2,6-diaminopimelate ligase
Inputs: UDP-N-acetylmuramoyl-L-alanyl-D-glutamate + meso-diaminopimelate + ATP
Outputs: UDP-N-acetylmuramoyl-L-alanyl-D-glutamyl-meso-2,6-diaminoheptanedioate + Pi + ADP
Location: cytosol
Catalyst: T459_00273, UDP-N-acetylmuramoylalanine-D-glutamate ligase activity (EC 6.3.2.9)
Where:
  meso-diaminopimelate = meso-2,6-diaminopimelic acid
  UDP-N-acetylmuramoyl-L-alanyl-D-glutamyl-meso-2,6-diaminoheptanedioate = UDP-N-acetylmuramoyl-L-alanyl-D-gamma-glutamyl-meso-2,6-diaminoheptanedioic acid
Leads to: step 4

(3) D-alanine--D-alanine ligase
Inputs: 2 D-Ala [cytosol] + ATP [cytosol]
Outputs: D-alanyl-D-alanine [cytoplasm] + Pi [cytosol] + ADP [cytosol]
Catalyst: D-alanine--D-alanine ligase [cytosol], D-alanine-D-alanine ligase activity (EC 6.3.2.4)
Where:
  D-Ala = D-alanine
  D-alanine--D-alanine ligase = any of LOC107851129, Homologues of D-alanine--D-alanine ligase family (LOC_OS07G49110.1)
  Homologues of D-alanine--D-alanine ligase family (LOC_OS07G49110.1) = any of T459_25835, T459_25842
Leads to: step 4

(4) UDP-N-acetylmuramoylalanyl-D-glutamyl-2,6-diaminopimelate--D-alanyl- D-alanine ligase
Inputs: UDP-N-acetylmuramoyl-L-alanyl-D-glutamyl-meso-2,6-diaminoheptanedioate [cytosol] + D-alanyl-D-alanine [cytoplasm] + ATP [cytosol]
Outputs: a UDP-N-acetylmuramoyl-pentapeptide [cytosol] + Pi [cytosol] + ADP [cytosol]
Catalyst: T459_00273 [cytosol], UDP-N-acetylmuramoylalanine-D-glutamate ligase activity (EC 6.3.2.9)

Genes (4): LOC107851129, T459_00273, T459_25835, T459_25842